Regulon: ORGLA02G0264300 targets (part 2 of 3)
Species: Oryza glaberrima
Database: PlantRegMap

Genes with the motif in their promoter, continued:
EPlOGLG00000019187, EPlOGLG00000019213, EPlOGLG00000019222, EPlOGLG00000019227, EPlOGLG00000019237, EPlOGLG00000019239, EPlOGLG00000019242, EPlOGLG00000019266, EPlOGLG00000019275, EPlOGLG00000019279, EPlOGLG00000019282, EPlOGLG00000019299, EPlOGLG00000019307, EPlOGLG00000019316, EPlOGLG00000019317, EPlOGLG00000019319, EPlOGLG00000019335, EPlOGLG00000019337, EPlOGLG00000019340, EPlOGLG00000019346, EPlOGLG00000019356, EPlOGLG00000019383, EPlOGLG00000019404, EPlOGLG00000019418, EPlOGLG00000019425,
EPlOGLG00000019428, EPlOGLG00000019430, EPlOGLG00000019439, EPlOGLG00000019450, EPlOGLG00000019460, EPlOGLG00000019462, EPlOGLG00000019470, EPlOGLG00000019484, EPlOGLG00000019498, EPlOGLG00000019538, EPlOGLG00000019590, EPlOGLG00000019631, EPlOGLG00000019671, EPlOGLG00000019686, EPlOGLG00000019687, EPlOGLG00000019705, EPlOGLG00000019708, EPlOGLG00000019763, EPlOGLG00000019805, EPlOGLG00000019808, EPlOGLG00000019812, EPlOGLG00000019822, EPlOGLG00000019842, EPlOGLG00000019843, EPlOGLG00000019863,
EPlOGLG00000019868, EPlOGLG00000019942, EPlOGLG00000020015, EPlOGLG00000020030, EPlOGLG00000020098, EPlOGLG00000020116, EPlOGLG00000020157, EPlOGLG00000020224, EPlOGLG00000020230, EPlOGLG00000020265, EPlOGLG00000020313, EPlOGLG00000020314, EPlOGLG00000020334, EPlOGLG00000020348, EPlOGLG00000020349, EPlOGLG00000020400, EPlOGLG00000020410, EPlOGLG00000020431, EPlOGLG00000020435, EPlOGLG00000020436, EPlOGLG00000020439, EPlOGLG00000020444, EPlOGLG00000020456, EPlOGLG00000020501, EPlOGLG00000020524,
EPlOGLG00000020564, EPlOGLG00000020571, EPlOGLG00000020616, EPlOGLG00000020649, EPlOGLG00000020676, EPlOGLG00000020687, EPlOGLG00000020707, EPlOGLG00000020731, EPlOGLG00000020820, EPlOGLG00000020840, EPlOGLG00000020849, EPlOGLG00000020855, EPlOGLG00000020883, EPlOGLG00000020913, EPlOGLG00000020940, EPlOGLG00000020941, EPlOGLG00000020997, EPlOGLG00000021012, EPlOGLG00000021023, EPlOGLG00000021030, EPlOGLG00000021039, EPlOGLG00000021063, EPlOGLG00000021072, EPlOGLG00000021087, EPlOGLG00000021088,
EPlOGLG00000021093, EPlOGLG00000021111, EPlOGLG00000021123, EPlOGLG00000021164, EPlOGLG00000021171, EPlOGLG00000021185, EPlOGLG00000021264, EPlOGLG00000021299, EPlOGLG00000021320, EPlOGLG00000021380, EPlOGLG00000021397, EPlOGLG00000021408, EPlOGLG00000021414, EPlOGLG00000021556, EPlOGLG00000021586, EPlOGLG00000021600, EPlOGLG00000021640, EPlOGLG00000021650, EPlOGLG00000021672, EPlOGLG00000021681, EPlOGLG00000021682, EPlOGLG00000021684, EPlOGLG00000021685, EPlOGLG00000021714, EPlOGLG00000021715,
EPlOGLG00000021783, EPlOGLG00000021790, EPlOGLG00000021830, EPlOGLG00000021841, EPlOGLG00000021903, EPlOGLG00000021909, EPlOGLG00000021925, EPlOGLG00000021978, EPlOGLG00000021979, EPlOGLG00000022011, EPlOGLG00000022056, EPlOGLG00000022078, EPlOGLG00000022106, EPlOGLG00000022116, EPlOGLG00000022118, EPlOGLG00000022128, EPlOGLG00000022141, EPlOGLG00000022161, EPlOGLG00000022210, EPlOGLG00000022233, EPlOGLG00000022250, EPlOGLG00000022282, EPlOGLG00000022284, EPlOGLG00000022307, EPlOGLG00000022382,
EPlOGLG00000022389, EPlOGLG00000022399, EPlOGLG00000022429, EPlOGLG00000022438, EPlOGLG00000022440, EPlOGLG00000022454, EPlOGLG00000022458, EPlOGLG00000022459, EPlOGLG00000022472, EPlOGLG00000022484, EPlOGLG00000022497, EPlOGLG00000022514, EPlOGLG00000022535, EPlOGLG00000022536, EPlOGLG00000022543, EPlOGLG00000022557, EPlOGLG00000022594, EPlOGLG00000022602, EPlOGLG00000022610, EPlOGLG00000022664, EPlOGLG00000022666, EPlOGLG00000022685, EPlOGLG00000022724, EPlOGLG00000022731, EPlOGLG00000022776,
EPlOGLG00000022784, EPlOGLG00000022788, EPlOGLG00000022797, EPlOGLG00000022813, EPlOGLG00000022845, EPlOGLG00000022851, EPlOGLG00000022858, EPlOGLG00000022871, EPlOGLG00000022900, EPlOGLG00000022901, EPlOGLG00000022938, EPlOGLG00000022941, EPlOGLG00000022944, EPlOGLG00000022953, EPlOGLG00000022954, EPlOGLG00000022966, EPlOGLG00000022974, EPlOGLG00000023023, EPlOGLG00000023045, EPlOGLG00000023065, EPlOGLG00000023070, EPlOGLG00000023091, EPlOGLG00000023127, EPlOGLG00000023168, EPlOGLG00000023174,
EPlOGLG00000023213, EPlOGLG00000023217, EPlOGLG00000023231, EPlOGLG00000023267, EPlOGLG00000023302, EPlOGLG00000023318, EPlOGLG00000023335, EPlOGLG00000023346, EPlOGLG00000023405, EPlOGLG00000023411, EPlOGLG00000023443, EPlOGLG00000023445, EPlOGLG00000023449, EPlOGLG00000023459, EPlOGLG00000023483, EPlOGLG00000023488, EPlOGLG00000023511, EPlOGLG00000023514, EPlOGLG00000023515, EPlOGLG00000023524, EPlOGLG00000023528, EPlOGLG00000023539, EPlOGLG00000023560, EPlOGLG00000023579, EPlOGLG00000023613,
EPlOGLG00000023629, EPlOGLG00000023640, EPlOGLG00000023649, EPlOGLG00000023653, EPlOGLG00000023655, EPlOGLG00000023671, EPlOGLG00000023683, EPlOGLG00000023688, EPlOGLG00000023719, EPlOGLG00000023752, EPlOGLG00000023754, EPlOGLG00000023759, EPlOGLG00000023800, EPlOGLG00000023803, EPlOGLG00000023806, EPlOGLG00000023807, EPlOGLG00000023810, EPlOGLG00000023813, EPlOGLG00000023842, EPlOGLG00000023844, EPlOGLG00000023872, EPlOGLG00000023882, EPlOGLG00000023927, EPlOGLG00000023973, EPlOGLG00000023981,
EPlOGLG00000024047, EPlOGLG00000024053, EPlOGLG00000024100, EPlOGLG00000024114, EPlOGLG00000024165, EPlOGLG00000024204, EPlOGLG00000024217, EPlOGLG00000024220, EPlOGLG00000024261, EPlOGLG00000024276, EPlOGLG00000024289, EPlOGLG00000024304, EPlOGLG00000024359, EPlOGLG00000024421, EPlOGLG00000024428, EPlOGLG00000024467, EPlOGLG00000024486, EPlOGLG00000024525, EPlOGLG00000024550, EPlOGLG00000024600, EPlOGLG00000024658, EPlOGLG00000024663, EPlOGLG00000024665, EPlOGLG00000024741, EPlOGLG00000024772,
EPlOGLG00000024778, EPlOGLG00000024827, EPlOGLG00000024856, EPlOGLG00000024865, EPlOGLG00000024898, EPlOGLG00000024933, EPlOGLG00000024969, EPlOGLG00000024988, EPlOGLG00000025065, EPlOGLG00000025092, EPlOGLG00000025093, EPlOGLG00000025096, EPlOGLG00000025106, EPlOGLG00000025107, EPlOGLG00000025115, EPlOGLG00000025144, EPlOGLG00000025170, EPlOGLG00000025190, EPlOGLG00000025194, EPlOGLG00000025197, EPlOGLG00000025201, EPlOGLG00000025217, EPlOGLG00000025245, EPlOGLG00000025247, EPlOGLG00000025248,
EPlOGLG00000025250, EPlOGLG00000025286, EPlOGLG00000025288, EPlOGLG00000025397, EPlOGLG00000025405, EPlOGLG00000025461, EPlOGLG00000025504, EPlOGLG00000025514, EPlOGLG00000025515, EPlOGLG00000025551, EPlOGLG00000025565, EPlOGLG00000025583, EPlOGLG00000025586, EPlOGLG00000025603, EPlOGLG00000025628, EPlOGLG00000025645, EPlOGLG00000025684, EPlOGLG00000025704, EPlOGLG00000025735, EPlOGLG00000025744, EPlOGLG00000025755, EPlOGLG00000025769, EPlOGLG00000025795, EPlOGLG00000025820, EPlOGLG00000025841,
EPlOGLG00000025909, EPlOGLG00000025910, EPlOGLG00000025913, EPlOGLG00000025928, EPlOGLG00000025929, EPlOGLG00000025936, EPlOGLG00000025943, EPlOGLG00000025945, EPlOGLG00000025955, EPlOGLG00000025963, EPlOGLG00000025964, EPlOGLG00000025966, EPlOGLG00000025975, EPlOGLG00000026008, EPlOGLG00000026014, EPlOGLG00000026065, EPlOGLG00000026119, EPlOGLG00000026126, EPlOGLG00000026168, EPlOGLG00000026202, EPlOGLG00000026254, EPlOGLG00000026298, EPlOGLG00000026308, EPlOGLG00000026318, EPlOGLG00000026339,
EPlOGLG00000026364, EPlOGLG00000026365, EPlOGLG00000026366, EPlOGLG00000026374, EPlOGLG00000026377, EPlOGLG00000026416, EPlOGLG00000026425, EPlOGLG00000026426, EPlOGLG00000026429, EPlOGLG00000026442, EPlOGLG00000026454, EPlOGLG00000026471, EPlOGLG00000026480, EPlOGLG00000026499, EPlOGLG00000026507, EPlOGLG00000026518, EPlOGLG00000026532, EPlOGLG00000026585, EPlOGLG00000026591, EPlOGLG00000026610, EPlOGLG00000026612, EPlOGLG00000026616, EPlOGLG00000026630, EPlOGLG00000026656, EPlOGLG00000026662,
EPlOGLG00000026677, EPlOGLG00000026678, EPlOGLG00000026681, EPlOGLG00000026684, EPlOGLG00000026699, EPlOGLG00000026701, EPlOGLG00000026704, EPlOGLG00000026711, EPlOGLG00000026732, EPlOGLG00000026759, EPlOGLG00000026790, EPlOGLG00000026792, EPlOGLG00000026795, EPlOGLG00000026829, EPlOGLG00000026838, EPlOGLG00000026843, EPlOGLG00000026853, EPlOGLG00000026854, EPlOGLG00000026856, EPlOGLG00000026857, EPlOGLG00000026858, EPlOGLG00000026864, EPlOGLG00000026876, EPlOGLG00000026887, EPlOGLG00000026903,
EPlOGLG00000026922, EPlOGLG00000027004, EPlOGLG00000027020, EPlOGLG00000027094, EPlOGLG00000027174, EPlOGLG00000027179, EPlOGLG00000027189, EPlOGLG00000027227, EPlOGLG00000027244, EPlOGLG00000027250, EPlOGLG00000027278, EPlOGLG00000027294, EPlOGLG00000027309, EPlOGLG00000027310, EPlOGLG00000027345, EPlOGLG00000027348, EPlOGLG00000027369, EPlOGLG00000027390, EPlOGLG00000027431, EPlOGLG00000027440, EPlOGLG00000027463, EPlOGLG00000027478, EPlOGLG00000027481, EPlOGLG00000027482, EPlOGLG00000027501,
EPlOGLG00000027582, EPlOGLG00000027625, EPlOGLG00000027635, EPlOGLG00000027643, EPlOGLG00000027656, EPlOGLG00000027659, EPlOGLG00000027702, EPlOGLG00000027723, EPlOGLG00000027733, EPlOGLG00000027742, EPlOGLG00000027785, EPlOGLG00000027803, EPlOGLG00000027807, EPlOGLG00000027809, EPlOGLG00000027817, EPlOGLG00000027829, EPlOGLG00000027833, EPlOGLG00000027838, EPlOGLG00000027850, EPlOGLG00000027852, EPlOGLG00000027853, EPlOGLG00000027855, EPlOGLG00000027867, EPlOGLG00000027891, EPlOGLG00000027897,
EPlOGLG00000027923, EPlOGLG00000027944, EPlOGLG00000027956, EPlOGLG00000027967, EPlOGLG00000027994, EPlOGLG00000028020, EPlOGLG00000028021, EPlOGLG00000028024, EPlOGLG00000028039, EPlOGLG00000028059, EPlOGLG00000028075, EPlOGLG00000028077, EPlOGLG00000028114, EPlOGLG00000028134, EPlOGLG00000028143, EPlOGLG00000028175, EPlOGLG00000028204, EPlOGLG00000028206, EPlOGLG00000028209, EPlOGLG00000028217, EPlOGLG00000028272, EPlOGLG00000028277, EPlOGLG00000028282, EPlOGLG00000028372, EPlOGLG00000028393,
EPlOGLG00000028408, EPlOGLG00000028411, EPlOGLG00000028436, EPlOGLG00000028505, EPlOGLG00000028516, EPlOGLG00000028521, EPlOGLG00000028527, EPlOGLG00000028553, EPlOGLG00000028558, EPlOGLG00000028564, EPlOGLG00000028592, EPlOGLG00000028613, EPlOGLG00000028640, EPlOGLG00000028657, EPlOGLG00000028666, EPlOGLG00000028673, EPlOGLG00000028679, EPlOGLG00000028681, EPlOGLG00000028689, EPlOGLG00000028698, EPlOGLG00000028699, EPlOGLG00000028720, EPlOGLG00000028727, EPlOGLG00000028739, EPlOGLG00000028779,
EPlOGLG00000028787, EPlOGLG00000028791, EPlOGLG00000028803, EPlOGLG00000028829, EPlOGLG00000028865, EPlOGLG00000028868, EPlOGLG00000028896, EPlOGLG00000028912, EPlOGLG00000028962, EPlOGLG00000029006, EPlOGLG00000029007, EPlOGLG00000029012, EPlOGLG00000029026, EPlOGLG00000029037, EPlOGLG00000029075, EPlOGLG00000029085, EPlOGLG00000029087, EPlOGLG00000029110, EPlOGLG00000029142, EPlOGLG00000029186, EPlOGLG00000029258, EPlOGLG00000029298, EPlOGLG00000029303, EPlOGLG00000029336, EPlOGLG00000029356,
EPlOGLG00000029366, EPlOGLG00000029487, EPlOGLG00000029492, EPlOGLG00000029598, EPlOGLG00000029618, EPlOGLG00000029645, EPlOGLG00000029657, EPlOGLG00000029666, EPlOGLG00000029667, EPlOGLG00000029724, EPlOGLG00000029842, EPlOGLG00000029853, EPlOGLG00000029869, EPlOGLG00000029907, EPlOGLG00000029909, EPlOGLG00000029918, EPlOGLG00000029979, EPlOGLG00000029995, EPlOGLG00000030022, EPlOGLG00000030028, EPlOGLG00000030077, EPlOGLG00000030082, EPlOGLG00000030109, EPlOGLG00000030113, EPlOGLG00000030115,
EPlOGLG00000030197, EPlOGLG00000030199, EPlOGLG00000030201, EPlOGLG00000030204, EPlOGLG00000030243, EPlOGLG00000030247, EPlOGLG00000030266, EPlOGLG00000030278, EPlOGLG00000030284, EPlOGLG00000030295, EPlOGLG00000030308, EPlOGLG00000030377, EPlOGLG00000030382, EPlOGLG00000030409, EPlOGLG00000030461, EPlOGLG00000030463, EPlOGLG00000030464, EPlOGLG00000030465, EPlOGLG00000030490, EPlOGLG00000030506, EPlOGLG00000030540, EPlOGLG00000030594, EPlOGLG00000030622, EPlOGLG00000030634, EPlOGLG00000030644,
EPlOGLG00000030648, EPlOGLG00000030664, EPlOGLG00000030667, EPlOGLG00000030732, EPlOGLG00000030737, EPlOGLG00000030746, EPlOGLG00000030751, EPlOGLG00000030753, EPlOGLG00000030754, EPlOGLG00000030756, EPlOGLG00000030760, EPlOGLG00000030761, EPlOGLG00000030762, EPlOGLG00000030766, EPlOGLG00000030769, EPlOGLG00000030771, EPlOGLG00000030772, EPlOGLG00000030775, EPlOGLG00000030776, EPlOGLG00000030778, EPlOGLG00000030784, EPlOGLG00000030788, EPlOGLG00000030789, EPlOGLG00000030790, EPlOGLG00000030792,
EPlOGLG00000030795, EPlOGLG00000030796, EPlOGLG00000030799, EPlOGLG00000030804, EPlOGLG00000030805, EPlOGLG00000030853, EPlOGLG00000030898, EPlOGLG00000030901, EPlOGLG00000030908, EPlOGLG00000030920, EPlOGLG00000030926, EPlOGLG00000030973, EPlOGLG00000030977, EPlOGLG00000030979, EPlOGLG00000030987, EPlOGLG00000030990, EPlOGLG00000031015, EPlOGLG00000031025, EPlOGLG00000031047, EPlOGLG00000031064, EPlOGLG00000031072, EPlOGLG00000031076, EPlOGLG00000031084, EPlOGLG00000031105, EPlOGLG00000031152,
EPlOGLG00000031173, EPlOGLG00000031177, EPlOGLG00000031179, EPlOGLG00000031187, EPlOGLG00000031196, EPlOGLG00000031251, EPlOGLG00000031358, EPlOGLG00000031360, EPlOGLG00000031372, EPlOGLG00000031405, EPlOGLG00000031407, EPlOGLG00000031416, EPlOGLG00000031418, EPlOGLG00000031434, EPlOGLG00000031464, EPlOGLG00000031488, EPlOGLG00000031524, EPlOGLG00000031536, EPlOGLG00000031542, EPlOGLG00000031547, EPlOGLG00000031576, EPlOGLG00000031618, EPlOGLG00000031632, EPlOGLG00000031661, EPlOGLG00000031670,
EPlOGLG00000031789, EPlOGLG00000031804, EPlOGLG00000031834, EPlOGLG00000031877, EPlOGLG00000031900, EPlOGLG00000031901, EPlOGLG00000031916, EPlOGLG00000031920, EPlOGLG00000031923, EPlOGLG00000031989, EPlOGLG00000032006, EPlOGLG00000032023, EPlOGLG00000032055, EPlOGLG00000032062, EPlOGLG00000032072, EPlOGLG00000032101, EPlOGLG00000032106, EPlOGLG00000032110, EPlOGLG00000032132, EPlOGLG00000032148, EPlOGLG00000032194, EPlOGLG00000032255, EPlOGLG00000032280, EPlOGLG00000032295, EPlOGLG00000032681,
EPlOGLG00000032753, EPlOGLG00000032761, EPlOGLG00000032794, EPlOGLG00000032804, EPlOGLG00000032856, EPlOGLG00000032890, EPlOGLG00000032896, EPlOGLG00000032961, EPlOGLG00000032968, EPlOGLG00000032973, EPlOGLG00000032995, EPlOGLG00000033006, EPlOGLG00000033013, EPlOGLG00000033016, EPlOGLG00000033048, EPlOGLG00000033050, EPlOGLG00000033051, EPlOGLG00000033057, EPlOGLG00000033097, EPlOGLG00000033115, EPlOGLG00000033129, EPlOGLG00000033133, EPlOGLG00000033134, EPlOGLG00000033139, EPlOGLG00000033144,
EPlOGLG00000033153, EPlOGLG00000033157, EPlOGLG00000033159, EPlOGLG00000033164, EPlOGLG00000033167, EPlOGLG00000033192, EPlOGLG00000033295, EPlOGLG00000033306, EPlOGLG00000033315, EPlOGLG00000033425, EPlOGLG00000033449, EPlOGLG00000033456, EPlOGLG00000033470, EPlOGLG00000033520, EPlOGLG00000033548, EPlOGLG00000033571, EPlOGLG00000033630, EPlOGLG00000033631, EPlOGLG00000033661, EPlOGLG00000033675, EPlOGLG00000033725, EPlOGLG00000033728, EPlOGLG00000033732, EPlOGLG00000033733, EPlOGLG00000033754,
EPlOGLG00000033755, EPlOGLG00000033826, EPlOGLG00000033828, EPlOGLG00000033829, EPlOGLG00000033855, EPlOGLG00000033867, EPlOGLG00000033870, EPlOGLG00000033887, EPlOGLG00000033888, EPlOGLG00000033912, EPlOGLG00000033915, EPlOGLG00000033920, EPlOGLG00000033958, EPlOGLG00000033988, EPlOGLG00000033998, EPlOGLG00000034012, EPlOGLG00000034023, EPlOGLG00000034036, EPlOGLG00000034062, EPlOGLG00000034063, EPlOGLG00000034077, EPlOGLG00000034080, EPlOGLG00000034145, EPlOGLG00000034164, EPlOGLG00000034177,
EPlOGLG00000034200, EPlOGLG00000034201, EPlOGLG00000034222, EPlOGLG00000034224, EPlOGLG00000034235, EPlOGLG00000034310, EPlOGLG00000034347, EPlOGLG00000034350, EPlOGLG00000034372, EPlOGLG00000034387, EPlOGLG00000034411, EPlOGLG00000034439, EPlOGLG00000034454, EPlOGLG00000034455, EPlOGLG00000034458, EPlOGLG00000034472, EPlOGLG00000034478, EPlOGLG00000034532, EPlOGLG00000034555, EPlOGLG00000034558, EPlOGLG00000034572, EPlOGLG00000034578, EPlOGLG00000034584, EPlOGLG00000034598, EPlOGLG00000034609,
EPlOGLG00000034618, EPlOGLG00000034627, EPlOGLG00000034628, EPlOGLG00000034654, EPlOGLG00000034664, EPlOGLG00000034665, EPlOGLG00000034724, EPlOGLG00000034748, EPlOGLG00000034765, EPlOGLG00000034782, EPlOGLG00000034798, EPlOGLG00000034846, EPlOGLG00000034861, EPlOGLG00000034879, EPlOGLG00000034890, EPlOGLG00000034895, EPlOGLG00000034961, EPlOGLG00000034993, EPlOGLG00000034999, EPlOGLG00000035077, EPlOGLG00000035126, EPlOGLG00000035144, EPlOGLG00000035184, EPlOGLG00000035244, EPlOGLG00000035248,
EPlOGLG00000035263, EPlOGLG00000035274, EPlOGLG00000035290, EPlOGLG00000035305, EPlOGLG00000035321, EPlOGLG00000035340, EPlOGLG00000035377, EPlOGLG00000035399, EPlOGLG00000035418, EPlOGLG00000035437, EPlOGLG00000035447, EPlOGLG00000035481, EPlOGLG00000035485, EPlOGLG00000035503, EPlOGLG00000035517, EPlOGLG00000035518, EPlOGLG00000035526, EPlOGLG00000035562, EPlOGLG00000035617, EPlOGLG00000035619, EPlOGLG00000035639, EPlOGLG00000035659, EPlOGLG00000035679, EPlOGLG00000035738, EPlOGLG00000035858,
EPlOGLG00000035891, EPlOGLG00000035901, EPlOGLG00000035911, EPlOGLG00000035971, EPlOGLG00000035981, EPlOGLG00000035987, EPlOGLG00000036013, EPlOGLG00000036063, EPlOGLG00000036076, EPlOGLG00000036094, EPlOGLG00000036106, EPlOGLG00000036109, EPlOGLG00000036139, EPlOGLG00000036182, EPlOGLG00000036258, EPlOGLG00000036269, EPlOGLG00000036273, EPlOGLG00000036329, EPlOGLG00000036330, EPlOGLG00000036351, EPlOGLG00000036360, EPlOGLG00000036385, EPlOGLG00000036417, EPlOGLG00000036422, EPlOGLG00000036439,
EPlOGLG00000036443, EPlOGLG00000036532, EPlOGLG00000036541, EPlOGLG00000036580, EPlOGLG00000036596, EPlOGLG00000036599, EPlOGLG00000036639, EPlOGLG00000036659, EPlOGLG00000036666, EPlOGLG00000036668, EPlOGLG00000036695, EPlOGLG00000036736, EPlOGLG00000036763, EPlOGLG00000036778, EPlOGLG00000036861, EPlOGLG00000036893, EPlOGLG00000036897, EPlOGLG00000036939, EPlOGLG00000036940, EPlOGLG00000036952, EPlOGLG00000036954, EPlOGLG00000036984, EPlOGLG00000037028, EPlOGLG00000037032, EPlOGLG00000037033,
EPlOGLG00000037060, EPlOGLG00000037085, EPlOGLG00000037103, EPlOGLG00000037131, EPlOGLG00000037146, EPlOGLG00000037158, EPlOGLG00000037217, EPlOGLG00000037260, EPlOGLG00000037262, EPlOGLG00000037283, EPlOGLG00000037287, EPlOGLG00000037291, EPlOGLG00000037293, EPlOGLG00000037296, EPlOGLG00000037308, EPlOGLG00000037340, EPlOGLG00000037384, EPlOGLG00000037396, EPlOGLG00000037397, EPlOGLG00000037416, EPlOGLG00000037421, EPlOGLG00000037433, EPlOGLG00000037455, EPlOGLG00000037462, EPlOGLG00000037479,
EPlOGLG00000037502, EPlOGLG00000037511, EPlOGLG00000037518, EPlOGLG00000037642, EPlOGLG00000037647, EPlOGLG00000037681, EPlOGLG00000037689, EPlOGLG00000037705, EPlOGLG00000037721, EPlOGLG00000037722, EPlOGLG00000037728, EPlOGLG00000037751, EPlOGLG00000037759, EPlOGLG00000037760, EPlOGLG00000037768, EPlOGLG00000037774, EPlOGLG00000037775, EPlOGLG00000037778, EPlOGLG00000037786, EPlOGLG00000037809, EPlOGLG00000037812, EPlOGLG00000037823, EPlOGLG00000037826, EPlOGLG00000037834, EPlOGLG00000037866,
EPlOGLG00000037868, EPlOGLG00000037910, EPlOGLG00000037918, EPlOGLG00000037931, EPlOGLG00000037940, EPlOGLG00000037960, EPlOGLG00000037969, EPlOGLG00000037979, EPlOGLG00000038016, EPlOGLG00000038054, EPlOGLG00000038057, EPlOGLG00000038083, EPlOGLG00000038202, EPlOGLG00000038251, EPlOGLG00000038273, EPlOGLG00000038274, EPlOGLG00000038325, EPlOGLG00000038334, EPlOGLG00000038337, EPlOGLG00000038345, EPlOGLG00000038388, EPlOGLG00000038418, EPlOGLG00000038420, EPlOGLG00000038441, EPlOGLG00000038480,
EPlOGLG00000038486, EPlOGLG00000038487, EPlOGLG00000038506, EPlOGLG00000038512, EPlOGLG00000038516, EPlOGLG00000038523, EPlOGLG00000038545, EPlOGLG00000038569, EPlOGLG00000038599, EPlOGLG00000038645, EPlOGLG00000038646, EPlOGLG00000038648, EPlOGLG00000038652, EPlOGLG00000038653, EPlOGLG00000038654, EPlOGLG00000038655, EPlOGLG00000038663, EPlOGLG00000038673, EPlOGLG00000038676, EPlOGLG00000038680, EPlOGLG00000038707, EPlOGLG00000038708, EPlOGLG00000038753, EPlOGLG00000038762, EPlOGLG00000038834,
EPlOGLG00000038837, EPlOGLG00000038855, EPlOGLG00000038949, EPlOGLG00000038978, EPlOGLG00000038999, EPlOGLG00000039037, EPlOGLG00000039053, EPlOGLG00000039084, EPlOGLG00000039122, EPlOGLG00000039207, EPlOGLG00000039208, EPlOGLG00000039209, EPlOGLG00000039217, EPlOGLG00000039220, EPlOGLG00000039239, EPlOGLG00000039243, EPlOGLG00000039255, EPlOGLG00000039256, EPlOGLG00000039259, EPlOGLG00000039271, EPlOGLG00000039285, EPlOGLG00000039288, EPlOGLG00000039289, EPlOGLG00000039343, EPlOGLG00000039357,
EPlOGLG00000039386, EPlOGLG00000039489, EPlOGLG00000039502, EPlOGLG00000039504, EPlOGLG00000039511, EPlOGLG00000039513, EPlOGLG00000039514, EPlOGLG00000039530, EPlOGLG00000039531, EPlOGLG00000039544, EPlOGLG00000039555, EPlOGLG00000039560, EPlOGLG00000039566, EPlOGLG00000039578, EPlOGLG00000039580, EPlOGLG00000039615, EPlOGLG00000039619, EPlOGLG00000039651, EPlOGLG00000039656, EPlOGLG00000039670, EPlOGLG00000039681, EPlOGLG00000039694, EPlOGLG00000039716, EPlOGLG00000039741, EPlOGLG00000039753,
EPlOGLG00000039837, EPlOGLG00000039854, EPlOGLG00000039881, EPlOGLG00000039897, EPlOGLG00000039919, EPlOGLG00000039928, EPlOGLG00000039939, EPlOGLG00000039949, EPlOGLG00000039972, EPlOGLG00000039978, EPlOGLG00000040024, EPlOGLG00000040062, EPlOGLG00000040067, EPlOGLG00000040094, EPlOGLG00000040100, EPlOGLG00000040125, EPlOGLG00000040134, EPlOGLG00000040142, EPlOGLG00000040178, EPlOGLG00000040199, EPlOGLG00000040234, EPlOGLG00000040239, EPlOGLG00000040242, EPlOGLG00000040256, EPlOGLG00000040278,
EPlOGLG00000040281, EPlOGLG00000040307, EPlOGLG00000040359, EPlOGLG00000040364, EPlOGLG00000040377, EPlOGLG00000040379, EPlOGLG00000040381, EPlOGLG00000040415, EPlOGLG00000040424, EPlOGLG00000040429, EPlOGLG00000040481, EPlOGLG00000040482, EPlOGLG00000040498, EPlOGLG00000040518, EPlOGLG00000040523, EPlOGLG00000040564, EPlOGLG00000040571, EPlOGLG00000040577, EPlOGLG00000040633, EPlOGLG00000040681, EPlOGLG00000040694, EPlOGLG00000040735, EPlOGLG00000040767, EPlOGLG00000040768, EPlOGLG00000040790,
EPlOGLG00000040838, EPlOGLG00000040845, EPlOGLG00000040876, EPlOGLG00000040905, EPlOGLG00000040942, EPlOGLG00000040962, EPlOGLG00000040991, EPlOGLG00000041004, EPlOGLG00000041009, EPlOGLG00000041019, EPlOGLG00000041022, EPlOGLG00000041032, EPlOGLG00000041041, EPlOGLG00000041106, EPlOGLG00000041108, EPlOGLG00000041109, EPlOGLG00000041136, EPlOGLG00000041138, EPlOGLG00000041139, ndhB, ndhC, ndhF, ORGLA01G0000300, ORGLA01G0001500, ORGLA01G0005000,
ORGLA01G0006900, ORGLA01G0007100, ORGLA01G0017600, ORGLA01G0018600, ORGLA01G0020100, ORGLA01G0022700, ORGLA01G0023500, ORGLA01G0026600, ORGLA01G0028900, ORGLA01G0029300, ORGLA01G0029500, ORGLA01G0030400, ORGLA01G0031800, ORGLA01G0032200, ORGLA01G0034300, ORGLA01G0034500, ORGLA01G0035400, ORGLA01G0038100, ORGLA01G0038200, ORGLA01G0039700, ORGLA01G0041100, ORGLA01G0046900, ORGLA01G0048300, ORGLA01G0051700, ORGLA01G0052100,
ORGLA01G0053900, ORGLA01G0058900, ORGLA01G0059600, ORGLA01G0060000, ORGLA01G0060400, ORGLA01G0062300, ORGLA01G0065600, ORGLA01G0068500, ORGLA01G0068800, ORGLA01G0071900, ORGLA01G0073100, ORGLA01G0075000, ORGLA01G0078400, ORGLA01G0078800, ORGLA01G0078900, ORGLA01G0079400, ORGLA01G0082200, ORGLA01G0084100, ORGLA01G0084600, ORGLA01G0088800, ORGLA01G0092100, ORGLA01G0094100, ORGLA01G0095300, ORGLA01G0101800, ORGLA01G0103500,
ORGLA01G0106500, ORGLA01G0110700, ORGLA01G0111200, ORGLA01G0112000, ORGLA01G0112700, ORGLA01G0113400, ORGLA01G0118700, ORGLA01G0120100, ORGLA01G0120600, ORGLA01G0121900, ORGLA01G0122300, ORGLA01G0126100, ORGLA01G0133700, ORGLA01G0134100, ORGLA01G0134400, ORGLA01G0135200, ORGLA01G0136000, ORGLA01G0136800, ORGLA01G0139800, ORGLA01G0142200, ORGLA01G0143900, ORGLA01G0146200, ORGLA01G0150400, ORGLA01G0150800, ORGLA01G0151800
